# Coenzyme metabolism > tetrahydrofolate metabolism > tetrahydrofolate (THF) interconversions > 5-formyl-THF cycloligase

Organism: Panicum hallii
Source: MapMan bin assignment (PLAZA 5.0)

Genes assigned to this bin (1):
- Pahal.2G425700

Identifier: 7.5.7.5
Parent bin: Coenzyme metabolism > tetrahydrofolate metabolism > tetrahydrofolate (THF) interconversions
